Pathway: Butanoate metabolism - Ruminococcus champanellensis
KEGG pathway rch00650
Organism: Ruminococcus champanellensis (Prokaryotes > Bacteria > Clostridia > Ruminococcus)
The steps and any description are KEGG's general ones. This genome's genes are matched to them by orthology.
Only part of this genome's gene assignments is listed here.
Class: Metabolism > Carbohydrate metabolism

## Reactions
  Pyruvate => Acetyl-CoA. Acetyl-CoA + Formate <=> CoA + Pyruvate (R00212, EC 2.3.1.54). Catalysed by formate C-acetyltransferase: RUM_06230.
  Pyruvate => (S)-2-Acetolactate. (S)-2-Acetolactate + CO2 <=> 2 Pyruvate (R00226, EC 2.2.1.6). Catalysed by acetolactate synthase I/II/III large subunit: RUM_03510; acetolactate synthase I/III small subunit: RUM_03500.
  Pyruvate => Acetyl-CoA. 2 Reduced ferredoxin + Acetyl-CoA + CO2 + 2 H+ <=> 2 Oxidized ferredoxin + Pyruvate + CoA (R01196, EC 1.2.7.1, 1.2.7.11). Catalysed by 2-oxoglutarate/2-oxoacid ferredoxin oxidoreductase subunit beta: RUM_20980; pyruvate-ferredoxin/flavodoxin oxidoreductase: RUM_22060.
  Butanal => Butanoyl-CoA. Butanal + CoA + NAD+ <=> Butanoyl-CoA + NADH + H+ (R01172, EC 1.2.1.10). Catalysed by acetaldehyde dehydrogenase / alcohol dehydrogenase: RUM_00890.
  Crotonoyl-CoA <=> (S)-3-Hydroxybutanoyl-CoA. (S)-3-Hydroxybutanoyl-CoA <=> Crotonoyl-CoA + H2O (R03026, EC 4.2.1.150). Catalysed by short-chain-enoyl-CoA hydratase: RUM_21980.
  (S)-3-Hydroxybutanoyl-CoA <=> Acetoacetyl-CoA. (S)-3-Hydroxybutanoyl-CoA + NADP+ <=> Acetoacetyl-CoA + NADPH + H+ (R01976, EC 1.1.1.157). Catalysed by 3-hydroxybutyryl-CoA dehydrogenase: RUM_21990.
  Glutaconyl-1-CoA => Crotonoyl-CoA. Glutaconyl-1-CoA <=> Crotonoyl-CoA + CO2 (R03028, EC 1.3.8.6, 7.2.4.5). Catalysed by carboxybiotin decarboxylase: RUM_14150, RUM_16620; glutaconyl-CoA/methylmalonyl-CoA decarboxylase subunit gamma: RUM_13650; glutaconyl-CoA/methylmalonyl-CoA decarboxylase subunit delta: RUM_16610.
